A KEGG organism pathway
Organism: Neisseria meningitidis M01-240355 (serogroup B) (Prokaryotes > Bacteria > Betaproteobacteria > Neisseria)
Genes are placed on KEGG's reference pathway by orthology. The organism may not use every step.

Reaction sequence 1 (genes listed for only part of it)
1) Chorismate <=> 4-Hydroxybenzoate. 4-Hydroxybenzoate + Pyruvate <=> Chorismate (R01302, EC 4.1.3.40). Catalysed by chorismate lyase: NMBM01240355_0735.
2) 4-Hydroxybenzoate + all-trans-Polyprenyl diphosphate => 4-Hydroxy-3-polyprenylbenzoate. all-trans-Polyprenyl diphosphate + 4-Hydroxybenzoate <=> 4-Hydroxy-3-polyprenylbenzoate + Diphosphate (R05000, EC 2.5.1.39). Catalysed by 4-hydroxybenzoate polyprenyltransferase: ubiA (NMBM01240355_0736).
3) 4-Hydroxy-3-polyprenylbenzoate => 2-Polyprenylphenol. 2-Polyprenylphenol + CO2 <=> 4-Hydroxy-3-polyprenylbenzoate (R04985, EC 4.1.1.98). Catalysed by 4-hydroxy-3-polyprenylbenzoate decarboxylase: ubiD (NMBM01240355_1621); flavin prenyltransferase: NMBM01240355_1873.
4) 2-Polyprenylphenol => 2-Polyprenyl-6-hydroxyphenol. Reaction R08768. No gene is listed for this step.
5) 2-Polyprenyl-6-hydroxyphenol => 2-Polyprenyl-6-methoxyphenol. 2-Polyprenyl-6-hydroxyphenol + S-Adenosyl-L-methionine <=> 2-Polyprenyl-6-methoxyphenol + S-Adenosyl-L-homocysteine (R08769, EC 2.1.1.222). Catalysed by 2-polyprenyl-6-hydroxyphenyl methylase / 3-demethylubiquinone-9 3-methyltransferase: ubiG (NMBM01240355_1965).
6) 2-Polyprenyl-6-methoxyphenol => 2-Methoxy-6-all-trans-polyprenyl-1,4-benzoquinol. Reaction R12658. No gene is listed for this step.
7) 2-Methoxy-6-all-trans-polyprenyl-1,4-benzoquinol => 5-Methoxy-2-methyl-3-(all-trans-polyprenyl)benzene-1,4-diol. S-Adenosyl-L-methionine + 2-Methoxy-6-all-trans-polyprenyl-1,4-benzoquinol <=> S-Adenosyl-L-homocysteine + 5-Methoxy-2-methyl-3-(all-trans-polyprenyl)benzene-1,4-diol (R09737, EC 2.1.1.201). Catalysed by demethylmenaquinone methyltransferase / 2-methoxy-6-polyprenyl-1,4-benzoquinol methylase: NMBM01240355_0747.
8) 5-Methoxy-2-methyl-3-(all-trans-polyprenyl)benzene-1,4-diol => 3-Demethylubiquinol. Reaction R12067. No gene is listed for this step.
9) 3-Demethylubiquinol => Ubiquinol. S-Adenosyl-L-methionine + 3-Demethylubiquinol <=> S-Adenosyl-L-homocysteine + Ubiquinol (R12657, EC 2.1.1.64). Catalysed by 2-polyprenyl-6-hydroxyphenyl methylase / 3-demethylubiquinone-9 3-methyltransferase: ubiG.

Further reactions
- Demethylmenaquinol => Menaquinol. Demethylmenaquinol + S-Adenosyl-L-methionine <=> Menaquinol + S-Adenosyl-L-homocysteine (R09736, EC 2.1.1.163). Catalysed by demethylmenaquinone methyltransferase / 2-methoxy-6-polyprenyl-1,4-benzoquinol methylase: NMBM01240355_0747.
- 2-Polyprenyl-6-methoxy-1,4-benzoquinone + S-Adenosyl-L-methionine <=> 2-Polyprenyl-3-methyl-6-methoxy-1,4-benzoquinone + S-Adenosyl-L-homocysteine (R08774). Catalysed by demethylmenaquinone methyltransferase / 2-methoxy-6-polyprenyl-1,4-benzoquinol methylase: NMBM01240355_0747.

Compounds on the reference map, across all species
L-Tyrosine; 4-Hydroxybenzoate; p-Coumaroyl-CoA; Chorismate; Geranyl diphosphate; Ubiquinone; Homogentisate; 4-Coumarate; Menaquinone; Isochorismate; 3-(4-Hydroxyphenyl)pyruvate; all-trans-Hexaprenyl diphosphate; Ubiquinone-9; Phylloquinone; alpha-Tocopherol; gamma-Tocopherol; 2-Succinylbenzoate; 4-Hydroxybenzoyl-CoA; 2-Succinylbenzoyl-CoA; Phylloquinol; 1,4-Dihydroxy-2-naphthoate; 3-(4-Hydroxyphenyl)lactate; 3-Nonaprenyl-4-hydroxybenzoate; 4-(beta-D-Glucosyloxy)benzoate; all-trans-Nonaprenyl diphosphate; all-trans-Octaprenyl diphosphate; 3-Hexaprenyl-4,5-dihydroxybenzoate; 3-Hexaprenyl-4-hydroxy-5-methoxybenzoate; Phytyl diphosphate; 2-Hexaprenyl-6-methoxyphenol; 2-Hexaprenyl-6-methoxy-1,4-benzoquinone; 2-Hexaprenyl-3-methyl-6-methoxy-1,4-benzoquinone; 2-Hexaprenyl-3-methyl-5-hydroxy-6-methoxy-1,4-benzoquinone; 2-Polyprenylphenol; 3-Octaprenyl-4-hydroxybenzoate; 2-Octaprenylphenol; 2-Octaprenyl-6-hydroxyphenol; 2-Octaprenyl-6-methoxyphenol; 2-Octaprenyl-6-methoxy-1,4-benzoquinone; 2-Octaprenyl-3-methyl-6-methoxy-1,4-benzoquinone; 2-Octaprenyl-3-methyl-5-hydroxy-6-methoxy-1,4-benzoquinone; (1R,6R)-6-Hydroxy-2-succinylcyclohexa-2,4-diene-1-carboxylate; 2-Demethylmenaquinone; Menaquinol; all-trans-Polyprenyl diphosphate; 4-Hydroxy-3-polyprenylbenzoate; Vitamin K1 epoxide; Spirodilactone; Plastoquinone-9; Geranylhydroquinone; 2-Phytyl-1,4-naphthoquinone; 3-Hexaprenyl-4-hydroxybenzoate; delta-Tocopherol; beta-Tocopherol; 1,4-Dihydroxy-2-naphthoyl-CoA; 2-Methyl-6-phytylquinol; 2,3-Dimethyl-5-phytylquinol; 2-Succinyl-5-enolpyruvyl-6-hydroxy-3-cyclohexene-1-carboxylate; Futalosine; Dehypoxanthine futalosine; Cyclic dehypoxanthine futalosine; 1,4-Dihydroxy-6-naphthoate; Shikonin; all-trans-Decaprenyl diphosphate; 2-Polyprenyl-6-hydroxyphenol; 2-Polyprenyl-6-methoxyphenol; 3,4-Dihydroxy-5-polyprenylbenzoate; 3-Methoxy-4-hydroxy-5-polyprenylbenzoate; 2-Polyprenyl-6-methoxy-1,4-benzoquinone; 2-Polyprenyl-3-methyl-6-methoxy-1,4-benzoquinone; 2-Polyprenyl-3-methyl-5-hydroxy-6-methoxy-1,4-benzoquinone; Ubiquinone-6; Ubiquinone-8; 2-Methyl-6-solanyl-1,4-benzoquinol; Geranyl-hydroxybenzoate; 3''-Hydroxy-geranylhydroquinone; Deoxyshikonin; Dihydroechinofuran; Dihydroshikonofuran; 2,3-Epoxymenaquinone

The pathway described above: Ubiquinone and other terpenoid-quinone biosynthesis - Neisseria meningitidis M01-240355 (serogroup B)
KEGG pathway nms00130
Class: Metabolism > Metabolism of cofactors and vitamins

Ubiquinone (UQ), also called coenzyme Q, and plastoquinone (PQ) are electron carriers in oxidative phosphorylation and photosynthesis, respectively. The quinoid nucleus of ubiquinone is derived from the shikimate pathway; 4-hydroxybenzoate is directly formed from chorismate in bacteria, while it can be formed from either chorismate or tyrosine in yeast. The following biosynthesis of terpenoid moiety involves reactions of prenylation, decarboxylation, and three hydroxylations alternating with three methylations. The order of these reactions are somewhat different between bacteria and yeast. Phylloquinone (vitamin K1), menaquinone (vitamin K2), and tocopherol (vitamin E) are fat-soluble vitamins. Phylloquinone is a compound present in all photosynthetic plants serving as a cofactor for photosystem I-mediated electron transport. Menaquinone is an obligatory component of the electron-transfer pathway in bacteria.
